L-valine degradation in Pseudomonas mucidolens

Class: Amino-acid degradation. Proteins placed by automatic annotation (unreviewed entries).

Member: 3-hydroxyisobutyrate dehydrogenase (EC 1.1.1.31). Genes: SAMN05216202_3936 (A0A1H2NKN1)
  3-hydroxy-2-methylpropanoate + NAD(+) = 2-methyl-3-oxopropanoate + NADH + H(+) [RHEA:17681]
